AGORA2 Guyana massiliensis LF 3: Glycine, serine, alanine, and threonine metabolism
Organism: Guyana massiliensis LF 3
12 reactions and 13 genes.
Reactions are grouped by the subsystem they have in other AGORA2 strains.

1. aspartate kinase, irreversible (ASPKi)
   L-aspartate + ATP -> 4-Phospho-L-aspartate + ADP  (cytoplasm)
   Genes: Guyana_massiliensis_LF_3.RAST.CDS.229

2. aspartate-semialdehyde dehydrogenase (ASAD), EC 1.2.1.11
   L-Aspartate 4-semialdehyde + NADP+ + phosphate <-> 4-Phospho-L-aspartate + H+ + NADPH  (cytoplasm)
   Genes: Guyana_massiliensis_LF_3.RAST.CDS.2397
   MetaNetX MNXR832

3. homoserine dehydrogenase (NADH) (HSDx), EC 1.1.1.3
   L-homoserine + NAD+ <-> L-Aspartate 4-semialdehyde + H+ + NADH  (cytoplasm)
   Genes: Guyana_massiliensis_LF_3.RAST.CDS.2396
   MetaNetX MNXR3044

4. homoserine dehydrogenase (NADPH) (HSDy), EC 1.1.1.3
   L-homoserine + NADP+ <-> L-Aspartate 4-semialdehyde + H+ + NADPH  (cytoplasm)
   Genes: Guyana_massiliensis_LF_3.RAST.CDS.2396
   MetaNetX MNXR3045

5. homoserine kinase (HSK), EC 2.7.1.39
   ATP + L-homoserine -> ADP + H+ + O-phosphonato-L-homoserine(2-)  (cytoplasm)
   Genes: Guyana_massiliensis_LF_3.RAST.CDS.2394
   Rhea 13988; KEGG R01771; MetaNetX MNXR100737

6. Threonine Synthase (THRS), EC 4.2.3.1
   H2O + O-phosphonato-L-homoserine(2-) -> phosphate + L-threonine  (cytoplasm)
   Genes: Guyana_massiliensis_LF_3.RAST.CDS.2395
   KEGG R01466; MetaNetX MNXR104846

7. Threonine aldolase (THRAi)
   L-threonine -> Acetaldehyde + Glycine  (cytoplasm)
   Genes: Guyana_massiliensis_LF_3.RAST.CDS.992

8. Glycine Hydroxymethyltransferase, Reversible (GHMT2r), EC 2.1.2.1
   L-serine + 5,6,7,8-Tetrahydrofolate <-> Glycine + H2O + 5,10-Methylenetetrahydrofolate  (cytoplasm)
   Genes: Guyana_massiliensis_LF_3.RAST.CDS.2483
   Rhea 15484; KEGG R00945; MetaNetX MNXR100142

9. L-Threonine Deaminase (THRD_L), EC 4.3.1.19
   L-threonine -> 2-Oxobutanoate + Ammonium  (cytoplasm)
   Genes: Guyana_massiliensis_LF_3.RAST.CDS.2307
   KEGG R00996; MetaNetX MNXR104714

10. 3-Phospho-D-glycerateNAD+ 2-oxidoreductase (PGCDr), EC 1.1.1.95
   3-Phospho-D-glycerate + NAD+ <-> 3-phosphonatooxypyruvate(3-) + H+ + NADH  (cytoplasm)
   Genes: Guyana_massiliensis_LF_3.RAST.CDS.1022 or Guyana_massiliensis_LF_3.RAST.CDS.1765 or Guyana_massiliensis_LF_3.RAST.CDS.1829
   MetaNetX MNXR4184

11. Phosphoserine Transaminase (PSERT), EC 2.6.1.52
   3-phosphonatooxypyruvate(3-) + L-glutamate -> 2-Oxoglutarate + O-Phospho-L-serine  (cytoplasm)
   Genes: Guyana_massiliensis_LF_3.RAST.CDS.1021
   Rhea 14332; KEGG R04173; MetaNetX MNXR103225

12. Phosphoserine Phosphatase (L-Serine) (PSP_L), EC 3.1.3.3
   H2O + O-Phospho-L-serine -> phosphate + L-serine  (cytoplasm)
   Genes: Guyana_massiliensis_LF_3.RAST.CDS.1242
   Rhea 21211; KEGG R00582; MetaNetX MNXR103260

Genes: Guyana_massiliensis_LF_3.RAST.CDS.2397, Guyana_massiliensis_LF_3.RAST.CDS.229, Guyana_massiliensis_LF_3.RAST.CDS.2483, Guyana_massiliensis_LF_3.RAST.CDS.2396, Guyana_massiliensis_LF_3.RAST.CDS.2394, Guyana_massiliensis_LF_3.RAST.CDS.1022, Guyana_massiliensis_LF_3.RAST.CDS.1765, Guyana_massiliensis_LF_3.RAST.CDS.1829, Guyana_massiliensis_LF_3.RAST.CDS.1021, Guyana_massiliensis_LF_3.RAST.CDS.1242, Guyana_massiliensis_LF_3.RAST.CDS.992, Guyana_massiliensis_LF_3.RAST.CDS.2307, Guyana_massiliensis_LF_3.RAST.CDS.2395